Pathway: Purine metabolism - Dokdonella aquatica MW10
KEGG pathway daqt00230
Organism: Dokdonella aquatica MW10 (Prokaryotes > Bacteria > other Gammaproteobacteria > Lysobacterales)
Derived from the reference map by orthology, which does not show that the pathway is active here.
Only part of this genome's gene assignments is listed here.
Class: Metabolism > Nucleotide metabolism

## Reactions
* 5'-Phosphoribosyl-N-formylglycinamide => 2-(Formamido)-N1-(5'-phosphoribosyl)acetamidine. ATP + 5'-Phosphoribosyl-N-formylglycinamide + L-Glutamine + H2O <=> ADP + Orthophosphate + 2-(Formamido)-N1-(5'-phosphoribosyl)acetamidine + L-Glutamate (R04463, EC 6.3.5.3). Catalysed by phosphoribosylformylglycinamidine synthase: purL (ACQQ2N_10265).
* 2-(Formamido)-N1-(5'-phosphoribosyl)acetamidine => Aminoimidazole ribotide. ATP + 2-(Formamido)-N1-(5'-phosphoribosyl)acetamidine <=> ADP + Orthophosphate + Aminoimidazole ribotide (R04208, EC 6.3.3.1). Catalysed by phosphoribosylformylglycinamidine cyclo-ligase: purM (ACQQ2N_13750).
* Xanthosine 5'-phosphate => GMP. ATP + Xanthosine 5'-phosphate + Ammonia <=> AMP + Diphosphate + GMP (R01230, EC 6.3.5.2). Catalysed by GMP synthase (glutamine-hydrolysing): guaA (ACQQ2N_15520).
* Xanthosine 5'-phosphate => GMP. ATP + Xanthosine 5'-phosphate + L-Glutamine + H2O <=> AMP + Diphosphate + GMP + L-Glutamate (R01231, EC 6.3.5.2). Catalysed by GMP synthase (glutamine-hydrolysing): guaA.
* ATP => AMP. ATP + H2O <=> AMP + Diphosphate (R00087, EC 3.6.1.9). Catalysed by nucleoside triphosphate diphosphatase: mazG (ACQQ2N_00805).
* GTP => GMP. GTP + H2O <=> GMP + Diphosphate (R00426, EC 3.6.1.9). Catalysed by nucleoside triphosphate diphosphatase: mazG.
* ITP => IMP. ITP + H2O <=> IMP + Diphosphate (R00720, EC 3.6.1.66, 3.6.1.8). Catalysed by nucleoside triphosphate diphosphatase: mazG.
* Sulfate => Adenylyl sulfate. ATP + Sulfate <=> Diphosphate + Adenylyl sulfate (R00529, EC 2.7.7.4). Catalysed by sulfate adenylyltransferase subunit 2: cysD (ACQQ2N_17660).

## Modules complete in this genome
* De novo purine biosynthesis, PRPP + glutamine => IMP (M00048)
